Pathway: Protein export - Methanimicrococcus hongohii
KEGG pathway mehf03060
Organism: Methanimicrococcus hongohii (Prokaryotes > Archaea > Methanobacteriota > Methanimicrococcus)
The steps and any description are KEGG's general ones. This genome's genes are matched to them by orthology.
Only part of this genome's gene assignments is listed here.
Class: Genetic Information Processing > Folding, sorting and degradation

[Genes]
secD (MmiHf6_09250): preprotein translocase subunit SecD [K03072]
secF (MmiHf6_09240): preprotein translocase subunit SecF [K03074]
secY (MmiHf6_13790): preprotein translocase subunit SecY [K03076]
ffh (MmiHf6_12170): Signal recognition particle protein [K03106; EC 3.6.5.4]
ftsY (MmiHf6_02600): fused signal recognition particle receptor [K03110]
tatA_1 (MmiHf6_04990): sec-independent protein translocase protein TatA [K03116]
tatA_2 (MmiHf6_05000): sec-independent protein translocase protein TatA [K03116]
tatC_1 (MmiHf6_04950): sec-independent protein translocase protein TatC [K03118]
tatC_2 (MmiHf6_04970): sec-independent protein translocase protein TatC [K03118]
MmiHf6_10090: hypothetical protein [K13280; EC 3.4.21.89]
